# Quorum sensing - Geobacter sulfurreducens PCA
KEGG pathway gsu02024
Organism: Geobacter sulfurreducens PCA (Prokaryotes > Bacteria > Thermodesulfobacteriota > Geobacter)
Projected from a reference pathway through KEGG orthologs, so not all of it need apply to this organism.
Class: Cellular Processes > Cellular community - prokaryotes

## Genes
- hfq (GSU1999): RNA-binding protein Hfq [K03666]
- trpE (GSU2383): anthranilate synthase, catalytic subunit [K01657; EC 4.1.3.27]
- trpG (GSU2382): anthranilate synthase, glutamine amidotransferase subunit [K01658; EC 4.1.3.27]
- GSU0633: dTDP-L-rhamnose--6-(N-acetylglucosamine-1-phospho)-4-N-acetylglucosaminyl-N-acetylmuramyl(pentapeptide)-diphospho-undecaprenol 3''-alpha-L-rhamnosyltransferase, putative [K12990; EC 2.4.1.-]
- aroF (GSU2291): 3-deoxy-D-arabino-heptulosonate 7-phosphate synthase [K01626; EC 2.5.1.54]
- kdpE (GSU2484): winged-helix transcriptional response regulator KdpE [K07667]
- GSU1707: pyridoxal-5'-phosphate-dependent decarboxylase [K01580; EC 4.1.1.15]
- livK-1 (GSU1734): branched-chain amino acid ABC transporter, periplasmic amino acid-binding protein, putative [K01999]
- GSU3401: branched-chain amino acid ABC transporter, periplasmic amino acid-binding lipoprotein, putative [K01999]
- livK-2 (GSU1735): branched-chain amino acid ABC transporter, periplasmic amino acid-binding protein, putative [K01999]
- GSU2005: branched-chain amino acid ABC transporter, periplasmic amino acid-binding protein, putative [K01999]
- GSU2389: ABC transporter, periplasmic substrate-binding lipoprotein, putative [K01999]
- livH (GSU1733): branched-chain amino acid ABC transporter, membrane protein [K01997]
- GSU3394: branched-chain amino acid ABC transporter, membrane protein [K01997]
- GSU2006: branched-chain amino acid ABC transporter, membrane protein [K01997]
- GSU3393: branched-chain amino acid ABC transporter, membrane protein [K01998]
- GSU2007: branched-chain amino acid ABC transporter, membrane protein [K01998]
- livM (GSU1732): branched-chain amino acid ABC transporter, membrane protein [K01998]
- GSU3392: branched-chain amino acid ABC transporter, ATP-binding protein [K01995]
- livG (GSU1731): branched-chain amino acid ABC transporter, ATP-binding protein [K01995]
- GSU2008: branched-chain amino acid ABC transporter, ATP-binding protein [K01995]
- GSU3391: branched-chain amino acid ABC transporter, ATP-binding protein [K01996]
- livF (GSU1730): branched-chain amino acid ABC transporter, ATP-binding protein [K01996]
- GSU2009: branched-chain amino acid ABC transporter, ATP-binding protein [K01996]
- GSU1677: acyl-(acyl carrier protein) ligase, acyl carrier, [acyl-]glycerolphosphate acyltransferase fusion protein [K01897; EC 6.2.1.3]
- ribD (GSU1688): 2,5-diamino-6-(5'-phosphoribosylamino)-4-(3H)-pyrimidinone deaminase and 5-amino-6-(5'-phosphoribosylamino)uracil reductase [K11752; EC 3.5.4.26, 1.1.1.193]
- GSU2679: membrane protein of unknown function DUF606 [K09936]
- GSU2695: efflux pump, RND family, outer membrane protein [K18139]
- GSU1433: peptide ABC transporter, periplasmic peptide-binding lipoprotein [K02035]
- GSU1434: peptide ABC transporter, membrane protein [K02033]
- GSU1435: peptide ABC transporter, membrane protein [K02034]
- GSU2623: peptide ABC transporter, ATP-binding protein [K02031]
- GSU2624: peptide ABC transporter, ATP-binding protein [K02032]
- yidC (GSU3466): preprotein translocase subunit YidC [K03217]
- secE (GSU2869): preprotein translocase, SecE subunit [K03073]
- secG (GSU1627): preprotein translocase, SecG subunit [K03075]
- secY (GSU2837): preprotein translocase, SecY subunit [K03076]
- yajC (GSU2618): preprotein translocase, YajC subunit [K03210]
- secA (GSU2050): preprotein translocase, SecA subunit [K03070; EC 7.4.2.8]
- ftsY (GSU1132): signal recognition particle GTPase FtsY [K03110]
- ffh (GSU0642): signal recognition particle protein [K03106; EC 3.6.5.4]
